7-cyano-7-deazaguanine biosynthesis in Paenisporosarcina cavernae

Class: Purine metabolism. Proteins placed by automatic annotation (unreviewed entries).

Member: 6-carboxytetrahydropterin synthase (EC 4.1.2.50). Genes: D3873_00990 (A0A385YPY6)
  7,8-dihydroneopterin 3'-triphosphate + H2O = 6-carboxy-5,6,7,8-tetrahydropterin + triphosphate + acetaldehyde + 2 H(+) [RHEA:27966]
Member: 7-carboxy-7-deazaguanine synthase (EC 4.3.99.3). Genes: queE (D3873_00985, A0A385YQ87)
  6-carboxy-5,6,7,8-tetrahydropterin + H(+) = 7-carboxy-7-carbaguanine + NH4(+) [RHEA:27974]
Member: 7-cyano-7-deazaguanine synthase (EC 6.3.4.20). Genes: queC (D3873_00995, A0A385YS13)
  7-carboxy-7-carbaguanine + NH4(+) + 2 ATP = 7-cyano-7-carbaguanine + 2 AMP + 2 diphosphate + 2 H(+) [RHEA:27982]
